Thiamine biosynthesis in Alkalicella caledoniensis LB2

Genome GCF_014467015.1 (Clostridia); 6 of 11 orthologous groups present.

- ThiD, Hydroxymethylpyrimidine/phosphomethylpyrimidine kinase (COG0351; EC 2.7.1.49;EC 2.7.4.7): HYG86_RS03375 (WP_213167540.1, 268 aa)
- ThiS, Sulfur carrier protein ThiS (COG2104): HYG86_RS04185 (WP_213167691.1, 65 aa)
- ThiE, Thiamine monophosphate synthase (COG0352; EC 2.5.1.3): HYG86_RS03365 (WP_213167538.1, 208 aa)
- ThiI, Adenylyl- and sulfurtransferase ThiI (COG0301; EC 2.8.1.4): HYG86_RS02520 (WP_213167378.1, 392 aa)
- ThiM, Hydroxyethylthiazole kinase (COG2145; EC 2.7.1.50): HYG86_RS03370 (WP_213167539.1, 272 aa)
- ThiN, Thiamine pyrophosphokinase (COG1564; EC 2.7.6.2): HYG86_RS17015 (WP_213166745.1, 201 aa)
Not found in this genome: ThiC (COG0422), ThiG (COG2022), ThiH (COG1060), ThiL (COG0611), ThiR (COG1992)
